A KEGG organism pathway
Organism: Stereum hirsutum (Eukaryotes > Fungi > Basidiomycetes > Agaricomycetes)
Derived from the reference map by orthology, which does not show that the pathway is active here.

Reactions:
  O-1-Alk-1-enyl-2-acyl-sn-glycero-3-phosphoethanolamine <=> 1-Alkenyl-2-acylglycerol. O-1-Alk-1-enyl-2-acyl-sn-glycero-3-phosphoethanolamine + CMP <=> 1-Alkenyl-2-acylglycerol + CDP-ethanolamine (R07384, EC 2.7.8.1). Catalysed by ethanolaminephosphotransferase: STEHIDRAFT_83810.
  O-1-Alk-1-enyl-2-acyl-sn-glycero-3-phosphoethanolamine => 2-Acyl-1-(1-alkenyl)-sn-glycero-3-phosphate. O-1-Alk-1-enyl-2-acyl-sn-glycero-3-phosphoethanolamine + H2O <=> 2-Acyl-1-(1-alkenyl)-sn-glycero-3-phosphate + Ethanolamine (R07385, EC 3.1.4.4). Catalysed by phospholipase D1/2: STEHIDRAFT_112283.
  2-Acetyl-1-alkyl-sn-glycero-3-phosphocholine => 1-Organyl-2-lyso-sn-glycero-3-phosphocholine. 2-Acetyl-1-alkyl-sn-glycero-3-phosphocholine + H2O <=> 1-Organyl-2-lyso-sn-glycero-3-phosphocholine + Acetate (R04452, EC 3.1.1.47). Catalysed by platelet-activating factor acetylhydrolase: STEHIDRAFT_121161, STEHIDRAFT_167850; platelet-activating factor acetylhydrolase IB subunit alpha: STEHIDRAFT_92813.
  1-Organyl-2-lyso-sn-glycero-3-phosphocholine => 2-Acetyl-1-alkyl-sn-glycero-3-phosphocholine. Acetyl-CoA + 1-Organyl-2-lyso-sn-glycero-3-phosphocholine <=> CoA + 2-Acetyl-1-alkyl-sn-glycero-3-phosphocholine (R03437, EC 2.3.1.67). Catalysed by lysophospholipid acyltransferase: STEHIDRAFT_122477.
  1-Alkyl-2-acylglycerol => 1-Alkyl-2-acylglycerophosphoethanolamine. CDP-ethanolamine + 1-Alkyl-2-acylglycerol <=> CMP + 1-Alkyl-2-acylglycerophosphoethanolamine (R06364, EC 2.7.8.1). Catalysed by ethanolaminephosphotransferase: STEHIDRAFT_83810.
  O-Alkylglycerone phosphate => 1-Alkyl-sn-glycero-3-phosphate. 1-Alkyl-sn-glycero-3-phosphate + NADP+ <=> O-Alkylglycerone phosphate + NADPH + H+ (R04360, EC 1.1.1.101). Catalysed by 1-acylglycerone phosphate reductase: STEHIDRAFT_118567, STEHIDRAFT_132636, STEHIDRAFT_53709.

Other genes on the map:
  STEHIDRAFT_98438: phospholipase

This pathway is Ether lipid metabolism - Stereum hirsutum.
KEGG pathway shs00565
Class: Metabolism > Lipid metabolism
